# Cell wall organisation > cutin and suberin > cutin polyester biosynthesis > cutin synthase (CD)

Organism: Triticum turgidum
Source: MapMan bin assignment (PLAZA 5.0)

Genes assigned to this bin (9):
TRITD1Av1G089290, TRITD1Bv1G091440, TRITD2Av1G010320, TRITD2Av1G218020, TRITD2Bv1G181080, TRITD6Av1G146570, TRITD6Av1G218960, TRITD6Bv1G132630, TRITD6Bv1G218050

Identifier: 21.9.5.2
Parent bin: Cell wall organisation > cutin and suberin > cutin polyester biosynthesis
